AGORA2 Variovorax paradoxus H108: Starch and sucrose metabolism
Organism: Variovorax paradoxus H108
10 reactions and 8 genes.

1. 1,4-beta-D-Glucan glucohydrolase, EC 3.2.1.21
   cellobiose + H2O → 2 D-glucose  (cytosol)
   Genes: APR47_RS13785
   MetaNetX MNXR6106

2. beta-glucosidase (methyl-alpha-D-glucoside), EC 3.2.1.21
   H2O + alpha-Methyl-D-glucoside ⇌ D-glucose + methanol  (cytosol)
   Genes: APR47_RS13785
   MetaNetX MNXR94312

3. beta-glucosidase, EC 3.2.1.21
   H2O + beta-Methylglucoside ⇌ D-glucose + methanol  (cytosol)
   Genes: APR47_RS13785
   MetaNetX MNXR94313

4. glycogen synthase (ADPGlc), EC 2.4.1.21
   ADP alpha-D-glucoside(2-) → ADP + Glycogen + H+  (cytosol)
   Genes: APR47_RS34360
   MetaNetX MNXR80378

5. glycogen phosphorylase
   Glycogen + phosphate → D-Glucose 1-phosphate  (cytosol)
   Genes: APR47_RS34355
   MetaNetX MNXR93939

6. alpha,alpha-trehalose-phosphate synthase (UDP-forming), EC 2.4.1.15
   D-Glucose 6-phosphate + UDPglucose → H+ + alpha,alpha-Trehalose 6-phosphate + UDP  (cytosol)
   Genes: APR47_RS41060
   MetaNetX MNXR69996

7. trehalose-phosphatase, EC 3.1.3.12
   H2O + alpha,alpha-Trehalose 6-phosphate → phosphate + Trehalose  (cytosol)
   Genes: APR47_RS41050
   MetaNetX MNXR5121

8. maltose trehalose isomerase, EC 5.4.99.16
   Trehalose ⇌ Maltose  (cytosol)
   Genes: APR47_RS30605
   MetaNetX MNXR3648

9. Alpha-Glucosidase, EC 3.2.1.20
   H2O + Maltose → 2 D-glucose  (cytosol)
   Genes: APR47_RS39320
   KEGG R00028; MetaNetX MNXR101350

10. maltose O-acetyltransferase, EC 2.3.1.79
   Acetyl-CoA + Maltose ⇌ Acetyl-maltose + CoA  (cytosol)
   Genes: APR47_RS43960
   MetaNetX MNXR3392